Protein ubiquitination in Elachura formosa

Class: Protein modification. Proteins placed by automatic annotation (unreviewed entries).

Member: non-specific serine/threonine protein kinase (EC 2.7.11.1). Genes: Dcaf1 (ELAFOR_R13790, A0A851U7D4)
  L-seryl-[protein] + ATP = O-phospho-L-seryl-[protein] + ADP + H(+) [RHEA:17989]
  L-threonyl-[protein] + ATP = O-phospho-L-threonyl-[protein] + ADP + H(+) [RHEA:46608]
Member: small monomeric GTPase (EC 3.6.5.2). Genes: Rab40c (ELAFOR_R06855, A0A851UP75)
  GTP + H2O = GDP + phosphate + H(+) [RHEA:19669]
Other members. Genes: Dcaf13 (ELAFOR_R05771, A0A851TQ33), Fbxo43 (ELAFOR_R10079, A0A851TQC1), Prkn (ELAFOR_R06092, A0A851TRR4), Asb7 (ELAFOR_R11485, A0A851TS44), Asb3 (ELAFOR_R00249, A0A851TTR6), Asb4 (ELAFOR_R11535, A0A851TU23), Fbxo32 (ELAFOR_R10317, A0A851TU79), Klhl25 (ELAFOR_R11497, A0A851TUL7), Hectd1 (ELAFOR_R04691, A0A851TV08), Crbn (ELAFOR_R05982, A0A851TV11), Dtx3l (ELAFOR_R00203, A0A851TV50), Socs5 (ELAFOR_R06095, A0A851TVF2), Kctd21 (ELAFOR_R04738, A0A851TVM1), Cul3 (ELAFOR_R11600, A0A851TW06), Rnf138 (ELAFOR_R04820, A0A851TWN9), Rnf114 (ELAFOR_R08734, A0A851TXD0), Klhl36 (ELAFOR_R08903, A0A851TXL0), Mib1 (ELAFOR_R11660, A0A851TXZ6), Smurf1 (ELAFOR_R08749, A0A851TY78), Siah3 (ELAFOR_R11905, A0A851TYG0), Trip12 (ELAFOR_R11598, A0A851TZ33), Klhl15 (ELAFOR_R00540, A0A851U0P3), Siah1 (ELAFOR_R04856, A0A851U135), Rnf146 (ELAFOR_R04786, A0A851U1U9), Ubr1 (ELAFOR_R00095, A0A851U229), Cul5 (ELAFOR_R04666, A0A851U272), Uba6 (ELAFOR_R10272, A0A851U278), Rnf185 (ELAFOR_R02979, A0A851U2Z1), Rad18 (ELAFOR_R06272, A0A851U361), Socs1_0 (ELAFOR_R13664, A0A851U3T2), Asb14 (ELAFOR_R13151, A0A851U4L8), Traf6 (ELAFOR_R05049, A0A851U4Q0), Klhl22 (ELAFOR_R02993, A0A851U503), March11 (ELAFOR_R09630, A0A851U523), Tulp4 (ELAFOR_R09470, A0A851U565), Asb6 (ELAFOR_R03192, A0A851U571), Sh3rf3 (ELAFOR_R06042, A0A851U590), Nedd4 (ELAFOR_R11712, A0A851U5A0), Cul4a (ELAFOR_R12089, A0A851U5F0), Socs6 (ELAFOR_R01230, A0A851U5F5), Wsb1 (ELAFOR_R06073, A0A851U5M3), Rnf182_0 (ELAFOR_R06773, A0A851U6K1), Siah2 (ELAFOR_R04712, A0A851U6P5), Cul2 (ELAFOR_R12643, A0A851U7U6), Tiparp (ELAFOR_R10533, A0A851U893), Klhl21 (ELAFOR_R11574, A0A851U8F6), Rnf2 (ELAFOR_R09205, A0A851U8L6), Klhl3 (ELAFOR_R06279, A0A851U8N2), Cish (ELAFOR_R13789, A0A851U8N9), Asb11 (ELAFOR_R12073, A0A851U900), Cblb (ELAFOR_R04169, A0A851U9N3), Asb2 (ELAFOR_R06574, A0A851UA60), Socs4 (ELAFOR_R10756, A0A851UAI7), Znrf3 (ELAFOR_R14084, A0A851UAL3), Fbxo25 (ELAFOR_R05229, A0A851UAM2), Dtx4 (ELAFOR_R13157, A0A851UAR4), Mkrn1_0 (ELAFOR_R02422, A0A851UBX2), Anapc16 (ELAFOR_R00727, A0A851UBZ0), Uhrf1 (ELAFOR_R14034, A0A851UCU6), Spsb1 (ELAFOR_R09086, A0A851UD31), Ube4b (ELAFOR_R09080, A0A851UD40), Dtx2 (ELAFOR_R04895, A0A851UD86), Mib2 (ELAFOR_R12103, A0A851UDE7), Asb5 (ELAFOR_R12438, A0A851UDQ4), Cbll1 (ELAFOR_R00854, A0A851UEX3), Asb1 (ELAFOR_R02472, A0A851UF57), Anapc2 (ELAFOR_R05082, A0A851UG15), Anapc5 (ELAFOR_R03484, A0A851UG44), Rnf43 (ELAFOR_R07798, A0A851UGE7), Dtx1 (ELAFOR_R12220, A0A851UH22), Rnf152 (ELAFOR_R04189, A0A851UH67), Uhrf2 (ELAFOR_R09696, A0A851UH99), Fbxo31 (ELAFOR_R06827, A0A851UHI1), Ubac1 (ELAFOR_R11789, A0A851UHK1), Fbxo45 (ELAFOR_R10166, A0A851UI21), Fbxo5 (ELAFOR_R11104, A0A851UI64), Spsb4 (ELAFOR_R02756, A0A851UJI4), Itch (ELAFOR_R00606, A0A851UJQ5), Nedd4l (ELAFOR_R08150, A0A851UJT5), Asb10 (ELAFOR_R04938, A0A851UK65), Ltn1_0 (ELAFOR_R12448, A0A851UK77), Wsb2 (ELAFOR_R12216, A0A851UKR2), Cul1 (ELAFOR_R01377, A0A851UKX1), Rnf182_1 (ELAFOR_R09737, A0A851UL50), Ltn1_1 (ELAFOR_R12449, A0A851UMH8), Mylip (ELAFOR_R11281, A0A851UMN4), Cbl (ELAFOR_R11151, A0A851UN49), Pub1_0 (ELAFOR_R09941, A0A851UR63), Sh3rf1 (ELAFOR_R04208, A0A851UR65), Prpf19 (ELAFOR_R08132, A0A851URN1), Cul4b (ELAFOR_R01046, A0A851URU6), Ddb1_0 (ELAFOR_R08134, A0A851USW1), Rnf166 (ELAFOR_R10941, A0A851USY4), Asb8 (ELAFOR_R03989, A0A851UTL9), Pub1_1 (ELAFOR_R02770, A0A851UTZ0), Socs3 (ELAFOR_R01450, A0A851UUF2), Ddb1_1 (ELAFOR_R15418, A0A851UVS2), Spsb3 (ELAFOR_R10048, A0A851UWD4), Ptr3 (ELAFOR_R15644, A0A851UWE5)
